Isoleucine, leucine, valine biosynthesis in Epidermidibacterium keratini EPI-7

Genome GCF_009834025.1 (Actinomycetota); 11 of 11 orthologous groups present.

- IlvA, Threonine deaminase (COG1171; EC 4.3.1.19): EK0264_RS00525 (WP_264158037.1, 430 aa), EK0264_RS08400 (WP_159544640.1, 413 aa), EK0264_RS14075 (WP_159546435.1, 405 aa), EK0264_RS14855 (WP_225983878.1, 314 aa), EK0264_RS16070 (WP_159546791.1, 321 aa)
- IlvB, Acetolactate synthase large subunit (COG0028; EC 2.2.1.6): EK0264_RS00720 (WP_159541976.1, 545 aa), EK0264_RS08700 (WP_159544748.1, 523 aa), EK0264_RS09105 (WP_159544889.1, 546 aa), EK0264_RS12160 (WP_225983818.1, 575 aa), EK0264_RS14465 (WP_159546507.1, 596 aa)
- IlvH, Acetolactate synthase small subunit (COG0440; EC 2.2.1.6): EK0264_RS16845 (WP_225983930.1, 180 aa)
- IlvC, Ketol-acid reductoisomerase (COG0059; EC 1.1.1.86): EK0264_RS15105 (WP_159546621.1, 367 aa), EK0264_RS16850 (WP_159546908.1, 341 aa)
- IlvD, Dihydroxyacid dehydratase (COG0129; EC 4.2.1.9): EK0264_RS16830 (WP_225983929.1, 575 aa)
- LeuA, Isopropylmalate synthase (COG0119; EC 2.3.3.13): EK0264_RS04880 (WP_159543491.1, 303 aa), EK0264_RS11330 (WP_225983801.1, 579 aa), EK0264_RS16860 (WP_159546910.1, 531 aa)
- LeuC, 3-isopropylmalate dehydratase large subunit (COG0065; EC 4.2.1.33): EK0264_RS16920 (WP_159546919.1, 467 aa)
- LeuD, 3-isopropylmalate dehydratase small subunit (COG0066; EC 4.2.1.33): EK0264_RS16925 (WP_159546920.1, 209 aa)
- IlvE, Branched-chain amino acid aminotransferase (COG0115; EC 2.6.1.42): EK0264_RS05725 (WP_159543774.1, 302 aa), EK0264_RS12950 (WP_159546245.1, 367 aa), EK0264_RS17470 (WP_159547014.1, 376 aa)
- AspB, Alanine aminotransferase (COG0436; EC 2.6.1.2): EK0264_RS04680 (WP_159543418.1, 365 aa), EK0264_RS08040 (WP_159544510.1, 391 aa), EK0264_RS10180 (WP_159545286.1, 417 aa), EK0264_RS15675 (WP_159546723.1, 387 aa)
- TyrB, Aromatic amino acid transferase (COG1448; EC 2.6.1.57): EK0264_RS07325 (WP_159544253.1, 395 aa)
